Prephenate biosynthesis in Pseudidiomarina indica

Class: Metabolic intermediate biosynthesis. Proteins placed by automatic annotation (unreviewed entries).

Other members. Genes: SAMN02927930_00552 (A0A1G6AZ68)
